MapMan bin: External stimuli response > pathogen > defense mechanisms > systemic acquired resistance (SAR) > pipecolic acid metabolism > pipecolate N-hydroxylase (FMO1)
Species: Phyllostachys edulis
Database: MapMan bin assignment (PLAZA 5.0)
Identifier: 26.9.3.1.5.3
Parent bin: External stimuli response > pathogen > defense mechanisms > systemic acquired resistance (SAR) > pipecolic acid metabolism

Genes assigned to this bin (2):
- PH02Gene40890
- PH02Gene05495
